Unassigned in Ruminococcus flavefaciens FD 1
Subsystem of AGORA2 Ruminococcus flavefaciens FD 1, a genome-scale metabolic model of Ruminococcus flavefaciens FD 1, version 2.01. It holds 4 reactions and 6 genes.

- H+ + Oxaloacetate -> CO2 + Pyruvate in the cytosol. Oxaloacetate Decarboxylase (EC 1.1.1.38, 1.1.1.40, 4.1.1.-, 4.1.1.3), encoded by ((g.2724.peg.2092)) or ((g.2724.peg.2114)).
- ATP + D-glycerate -> 3-Phospho-D-glycerate + ADP + H+ in the cytosol. ATP:(R)-Glycerate 3-Phosphotransferase Ec:2.7.1.31, encoded by ((g.2724.peg.3642)) or ((g.2724.peg.3220)).
- Isocitrate + NADP+ <-> oxalatosuccinate(3-) + H+ + NADPH in the cytosol. Isocitrate:NADP+ Oxidoreductase (Decarboxylating) Ec:1.1.1.42, encoded by g.2724.peg.2806 or g.2724.peg.2800.
- oxalatosuccinate(3-) + H+ -> 2-Oxoglutarate + CO2 in the cytosol. Oxalosuccinate:NADP+ Oxidoreductase (Decarboxylating) Ec:1.1.1.42, encoded by g.2724.peg.2800 or g.2724.peg.2806.

Genes: g.2724.peg.2092, g.2724.peg.2114, g.2724.peg.2800, g.2724.peg.2806, g.2724.peg.3642, g.2724.peg.3220